Cell wall organisation > pectin > homogalacturonan > biosynthesis > methyltransferase (CGR)
Physcomitrium patens, MapMan bin assignment (PLAZA 5.0)

Identifier: 21.3.1.1.3
Parent bin: Cell wall organisation > pectin > homogalacturonan > biosynthesis

Genes assigned to this bin (1):
- LOC112289195 (putative pectin methylesterase CGR3)
